Glycolysis in Xylanibacter ruminicola 23

Class: Carbohydrate degradation. Proteins placed by automatic annotation (unreviewed entries).

Sub-pathway: D-glyceraldehyde 3-phosphate and glycerone phosphate from D-glucose
Step 2 of 4: glucose-6-phosphate isomerase (EC 5.3.1.9). Genes: pgi (PRU_1785, D5ETX2)
  alpha-D-glucose 6-phosphate = beta-D-fructose 6-phosphate [RHEA:11816]
Step 3 of 4: diphosphate--fructose-6-phosphate 1-phosphotransferase (EC 2.7.1.90). Genes: pfp (PRU_0792, D5EZ55)
  beta-D-fructose 6-phosphate + diphosphate = beta-D-fructose 1,6-bisphosphate + phosphate + H(+) [RHEA:13613]
Step 3 of 4: 6-phosphofructokinase (EC 2.7.1.11). Genes: pfkA (PRU_1201, D5ESB5)
  beta-D-fructose 6-phosphate + ATP = beta-D-fructose 1,6-bisphosphate + ADP + H(+) [RHEA:16109]

Sub-pathway: D-glyceraldehyde 3-phosphate from glycerone phosphate
Step 1 of 1: triose-phosphate isomerase (EC 5.3.1.1). Genes: tpiA (PRU_1860, D5EU41)
  D-glyceraldehyde 3-phosphate = dihydroxyacetone phosphate [RHEA:18585]

Sub-pathway: pyruvate from D-glyceraldehyde 3-phosphate
Step 2 of 5: phosphoglycerate kinase (EC 2.7.2.3). Genes: pgk (PRU_1634, D5ETH6)
  (2R)-3-phosphoglycerate + ATP = (2R)-3-phospho-glyceroyl phosphate + ADP [RHEA:14801]
Step 3 of 5: phosphoglycerate mutase (2,3-diphosphoglycerate-dependent) (EC 5.4.2.11); phosphoglycerate mutase (2,3-diphosphoglycerate-independent) (EC 5.4.2.12). Genes: gpmI (PRU_2355, D5EVV5)
  (2R)-2-phosphoglycerate = (2R)-3-phosphoglycerate [RHEA:15901]
Step 4 of 5: phosphopyruvate hydratase (EC 4.2.1.11). Genes: eno (PRU_1102, D5ES25)
  (2R)-2-phosphoglycerate = phosphoenolpyruvate + H2O [RHEA:10164]
Step 5 of 5: pyruvate kinase (EC 2.7.1.40). Genes: pyk (PRU_0684, D5EYJ5)
  pyruvate + ATP = phosphoenolpyruvate + ADP + H(+) [RHEA:18157]
